One subsystem of ecModel (Yeast-Species-GEMs, ec_Eremothecium_sinecaudum_GEM), a genome-scale metabolic model of Eremothecium sinecaudum: 10 reactions and 2 genes.

- ATP [cytoplasm] + H2O [cytoplasm] + lauroyl-CoA [cytoplasm] -> ADP [cytoplasm] + H+ [cytoplasm] + lauroyl-CoA [peroxisome] + phosphate [cytoplasm]. fatty acyl-CoA transport via ABC system (C12:0), encoded by PXA2 [A0A0X8HR74_9SACH] and PXA1 [A0A109UX13_9SACH].
- ATP [cytoplasm] + H2O [cytoplasm] + myristoyl-CoA [cytoplasm] -> ADP [cytoplasm] + H+ [cytoplasm] + myristoyl-CoA [peroxisome] + phosphate [cytoplasm]. fatty acyl-CoA transport via ABC system (C14:0), encoded by PXA2 [A0A0X8HR74_9SACH] and PXA1 [A0A109UX13_9SACH].
- ATP [cytoplasm] + H2O [cytoplasm] + palmitoyl-CoA [cytoplasm] -> ADP [cytoplasm] + H+ [cytoplasm] + palmitoyl-CoA [peroxisome] + phosphate [cytoplasm]. fatty acyl-CoA transport via ABC system (C16:0), encoded by PXA2 [A0A0X8HR74_9SACH] and PXA1 [A0A109UX13_9SACH].
- ATP [cytoplasm] + H2O [cytoplasm] + palmitoleoyl-CoA(4-) [cytoplasm] -> ADP [cytoplasm] + H+ [cytoplasm] + phosphate [cytoplasm] + palmitoleoyl-CoA(4-) [peroxisome]. fatty acyl-CoA transport via ABC system (C16:1), encoded by PXA2 [A0A0X8HR74_9SACH] and PXA1 [A0A109UX13_9SACH].
- ATP [cytoplasm] + H2O [cytoplasm] + stearoyl-CoA [cytoplasm] -> ADP [cytoplasm] + H+ [cytoplasm] + phosphate [cytoplasm] + stearoyl-CoA [peroxisome]. fatty acyl-CoA transport via ABC system (C18:0), encoded by PXA2 [A0A0X8HR74_9SACH] and PXA1 [A0A109UX13_9SACH].
- ATP [cytoplasm] + H2O [cytoplasm] + oleoyl-CoA [cytoplasm] -> ADP [cytoplasm] + H+ [cytoplasm] + oleoyl-CoA [peroxisome] + phosphate [cytoplasm]. fatty acyl-CoA transport via ABC system (C18:1), encoded by PXA2 [A0A0X8HR74_9SACH] and PXA1 [A0A109UX13_9SACH].
- ATP [cytoplasm] + H2O [cytoplasm] + icosanoyl-CoA [cytoplasm] -> ADP [cytoplasm] + H+ [cytoplasm] + phosphate [cytoplasm] + icosanoyl-CoA [peroxisome]. fatty acyl-CoA transport via ABC system (C20:0), encoded by PXA2 [A0A0X8HR74_9SACH] and PXA1 [A0A109UX13_9SACH].
- ATP [cytoplasm] + H2O [cytoplasm] + docosanoyl-CoA [cytoplasm] -> ADP [cytoplasm] + H+ [cytoplasm] + phosphate [cytoplasm] + docosanoyl-CoA [peroxisome]. fatty acyl-CoA transport via ABC system (C22:0), encoded by PXA2 [A0A0X8HR74_9SACH] and PXA1 [A0A109UX13_9SACH].
- ATP [cytoplasm] + H2O [cytoplasm] + tetracosanoyl-CoA [cytoplasm] -> ADP [cytoplasm] + H+ [cytoplasm] + phosphate [cytoplasm] + tetracosanoyl-CoA [peroxisome]. fatty acyl-CoA transport via ABC system (C24:0), encoded by PXA2 [A0A0X8HR74_9SACH] and PXA1 [A0A109UX13_9SACH].
- ATP [cytoplasm] + H2O [cytoplasm] + hexacosanoyl-CoA [cytoplasm] -> ADP [cytoplasm] + H+ [cytoplasm] + hexacosanoyl-CoA [peroxisome] + phosphate [cytoplasm]. fatty acyl-CoA transport via ABC system (C26:0), encoded by PXA2 [A0A0X8HR74_9SACH] and PXA1 [A0A109UX13_9SACH].

Genes: PXA2, PXA1

Subsystem: ABC transporters